Urate degradation in Chanos chanos

Class: Purine metabolism. Proteins placed by automatic annotation (unreviewed entries).

Sub-pathway: (S)-allantoin from urate
Step 1 of 3: factor independent urate hydroxylase (EC 1.7.3.3). Genes: uox (A0A6J2W7V8)
  urate + O2 + H2O = 5-hydroxyisourate + H2O2 [RHEA:21368]
Step 3 of 3: 2-oxo-4-hydroxy-4-carboxy-5-ureidoimidazoline decarboxylase (EC 4.1.1.97). Genes: urad (A0A6J2V1V5)
  5-hydroxy-2-oxo-4-ureido-2,5-dihydro-1H-imidazole-5-carboxylate + H(+) = (S)-allantoin + CO2 [RHEA:26301]
